KDO(2)-lipid A biosynthesis in Acidovorax carolinensis

Class: Glycolipid biosynthesis. Proteins placed by automatic annotation (unreviewed entries).

Other members. Genes: acpP (CBP36_14370, A0A240UFI1), acpP (CBP34_14395, A0ACD6B1P2)
